One subsystem of 2683196.3 (emmamglass/ProbioticsAndWomensHealth), a genome-scale metabolic model of Pigmentibacter ruber: 6 reactions and 9 genes.
The model file names no subsystems; reactions are grouped by the subsystem or pathway that their identifiers have in BiGG, VMH, KEGG or MetaCyc, so a group may be only a fragment of its pathway.
Gene identifiers with a prefix, such as ceu:A7L45_21365, appear to be sequence matches in KEGG and can belong to other species.

- Bactoprenyl diphosphate + H2O -> Undecaprenylphosphate + Phosphate + 2 H+ in the cytosol. Undecaprenyl-diphosphate phosphohydrolase (EC 3.6.1.27), encoded by ceu:A7L45_21365 or sbf:JCM31447_15630 or tmai:FVE67_06405.
- UDPMurAc(oyl-L-Ala-D-gamma-Glu-L-Lys-D-Ala-D-Ala) + Undecaprenylphosphate <-> MurAc(oyl-L-Ala-D-gamma-Glu-L-Lys-D-Ala-D-Ala)-diphospho- undecaprenol + UMP in the cytosol. Udpmurac(Oyl-L-Ala-D-Gamma-Glu-L-Lys-D-Ala-D-Ala):Undecaprenyl-Phosphate Phospho-N-Acetylmuramoyl-Pentapeptide-Transferase (EC 2.7.8.13), encoded by sbf:JCM31447_00690.
- Undecaprenylphosphate + UDP-N-acetylmuramoyl-L-alanyl-D-glutamyl-6-carboxy-L-lysyl-D-alanyl- D-alanine <-> UMP + Undecaprenyl-diphospho-N-acetylmuramoyl-L-alanyl-D-glutamyl-meso-2-6-diaminopimeloyl-D-alanyl-D-alanine in the cytosol. Udp-N-Acetylmuramoyl-L-Alanyl-Gamma-D-Glutamyl-Meso-2,6-Diaminopimeloyl-D-Alanyl-D-Alanine:Undecaprenyl-Phosphate Phospho-N-Acetylmuramoyl-Pentapeptide-Transferase (EC 2.7.8.13), encoded by sbf:JCM31447_00690.
- Undecaprenyl-diphospho-N-acetylmuramoyl-L-alanyl-D-glutamyl-meso-2-6-diaminopimeloyl-D-alanyl-D-alanine + UDP-N-acetylglucosamine <-> Undecaprenyl-diphospho-N-acetylmuramoyl--N-acetylglucosamine-L-ala-D-glu-meso-2-6-diaminopimeloyl-D-ala-D-ala + UDP in the cytosol. Udp-N-Acetyl-D-Glucosamine:Undecaprenyl-Diphospho-N-Acetylmuramoyl-L-Alanyl-Gamma-D-Glutamyl-Meso-2,6-Diaminopimeloyl-D-Alanyl-D-Alanine 4-Beta-N-Acetylglucosaminlytransferase (EC 2.4.1.227), encoded by sbf:JCM31447_26580 or lxy:O159_16300.
- MurAc(oyl-L-Ala-D-gamma-Glu-L-Lys-D-Ala-D-Ala)-diphospho- undecaprenol + UDP-N-acetylglucosamine <-> Undecaprenyl-diphospho-N-acetylmuramoyl-(N-acetylglucosamine)-L-alanyl-gamma-D-glutamyl-L-lysyl-D-alanyl-D-alanine + UDP in the cytosol. Udp-N-Acetyl-D-Glucosamine:N-Acetyl-Alpha-D-Muramyl(Oyl-L-Ala-Gamma-D-Glu-L-Lys-D-Ala-D-Ala)-Diphosphoundecaprenol 4-Beta-N-Acetylglucosaminlytransferase (EC 2.4.1.227), encoded by sbf:JCM31447_26580 or lxy:O159_16300.
- UDP-N-acetylmuramoyl-L-alanyl-D-glutamyl-L-lysine + ATP + Ala-Ala <-> UDP-N-acetylmuramoyl-L-alanyl-D-glutamyl-L-lysyl-D-alanyl-D-alanine + ADP + Phosphate + H+ in the cytosol. Udp-N-Acetylmuramoyl-L-Alanyl-D-Glutamyl-L-Lysine:Alanyl-D-Alanine Ligase (Adp-Forming) (EC 6.3.2.10), encoded by slac:SKTS_14590 or hmo:HM1_1592 or sbf:JCM31447_21720.

Genes: ceu:A7L45_21365, sbf:JCM31447_15630, tmai:FVE67_06405, slac:SKTS_14590, hmo:HM1_1592, sbf:JCM31447_21720, sbf:JCM31447_26580, lxy:O159_16300, sbf:JCM31447_00690

Subsystem: Peptidoglycan biosynthesis